Organism: Trametes pubescens. Proteins placed by automatic annotation (unreviewed entries).

Other members. Genes: TRAPUB_13037 (A0A1M2VS94)

Pathway: sulfate assimilation (sulfur metabolism) in Trametes pubescens.
